Organism: Carlito syrichta. Proteins placed by automatic annotation (unreviewed entries).

Member: L-serine-phosphatidylethanolamine phosphatidyltransferase (EC 2.7.8.29). Genes: PTDSS2 (A0A3Q0DN90)
  a 1,2-diacyl-sn-glycero-3-phosphoethanolamine + L-serine = a 1,2-diacyl-sn-glycero-3-phospho-L-serine + ethanolamine [RHEA:27606]
  1-octadecanoyl-2-(4Z,7Z,10Z,13Z,16Z,19Z-docosahexaenoyl)-sn-glycero-3-phosphoethanolamine + L-serine = 1-octadecanoyl-2-(4Z,7Z,10Z,13Z,16Z,19Z-docosahexaenoyl)-sn-glycero-3-phosphoserine + ethanolamine [RHEA:41492]
  1-hexadecanoyl-2-(4Z,7Z,10Z,13Z,16Z,19Z-docosahexaenoyl)-sn-glycero-3-phosphoethanolamine + L-serine = 1-hexadecanoyl-2-(4Z,7Z,10Z,13Z,16Z,19Z-docosahexaenoyl)-sn-glycero-3-phosphoserine + ethanolamine [RHEA:41488]
  1-(1Z-octadecenyl)-2-(5Z,8Z,11Z,14Z- eicosatetraenoyl)-sn-glycero-3-phosphoethanolamine + L-serine = 1-(1Z-octadecenyl)-2-(5Z,8Z,11Z,14Z-eicosatetraenoyl)-sn-glycero-3-phospho-L-serine + ethanolamine [RHEA:41604]
  1-(1Z-octadecenyl)-2-(9Z-octadecenoyl)-sn-glycero-3-phosphoethanolamine + L-serine = 1-(1Z-octadecenyl)-2-(9Z-octadecenoyl)-sn-glycero-3-phospho-L-serine + ethanolamine [RHEA:41600]
  1-octadecanoyl-2-(9Z-octadecenoyl)-sn-glycero-3-phosphoethanolamine + L-serine = 1-octadecanoyl-2-(9Z-octadecenoyl)-sn-glycero-3-phospho-L-serine + ethanolamine [RHEA:40795]
  1-(1Z-octadecenyl)-2-(4Z,7Z,10Z,13Z,16Z,19Z-docosahexaenoyl)-sn-glycero-3-phosphoethanolamine + L-serine = 1-(1Z-octadecenyl)-2-(4Z,7Z,10Z,13Z,16Z,19Z-docosahexaenoyl)-sn-glycero-3-phospho-L-serine + ethanolamine [RHEA:41496]
  1-hexadecanoyl-2-(9Z-octadecenoyl)-sn-glycero-3-phosphoethanolamine + L-serine = 1-hexadecanoyl-2-(9Z-octadecenoyl)-sn-glycero-3-phospho-L-serine + ethanolamine [RHEA:41484]
  1-octadecanoyl-2-(5Z,8Z,11Z,14Z)-eicosatetraenoyl-sn-glycero-3-phosphoethanolamine + L-serine = 1-octadecanoyl-2-(5Z,8Z,11Z,14Z)-eicosatetraenoyl-sn-glycero-3-phosphoserine + ethanolamine [RHEA:41500]
Member: L-serine-phosphatidylethanolamine phosphatidyltransferase (EC 2.7.8.29). Genes: PTDSS1 (A0A1U7TDD3)
  a 1,2-diacyl-sn-glycero-3-phosphoethanolamine + L-serine = a 1,2-diacyl-sn-glycero-3-phospho-L-serine + ethanolamine [RHEA:27606]
  a 1,2-diacyl-sn-glycero-3-phosphocholine + L-serine = a 1,2-diacyl-sn-glycero-3-phospho-L-serine + choline [RHEA:45088]

Pathway: phosphatidylserine biosynthesis (phospholipid metabolism) in Carlito syrichta.
